LPS core biosynthesis in Sagittula marina

Class: Bacterial outer membrane biogenesis. Proteins placed by automatic annotation (unreviewed entries).

Member: lipid IVA 3-deoxy-D-manno-octulosonic acid transferase (EC 2.4.99.12). Genes: GGQ68_001105 (A0A7W6DLJ2), GGQ68_000921 (A0A7W6GR70)
  lipid IVA (E. coli) + CMP-3-deoxy-beta-D-manno-octulosonate = alpha-Kdo-(2->6)-lipid IVA (E. coli) + CMP + H(+) [RHEA:28066]
